Organism: Lolium perenne
Source: MapMan bin assignment (PLAZA 5.0)

Genes assigned to this bin (2):
- V3.Lp_chr2_0G12184
- V3.Lp_chr7_0.1G7570

MapMan bin: Carbohydrate metabolism > nucleotide sugar biosynthesis > UDP-L-arabinose biosynthesis > UDP-D-xylose 4-epimerase
Identifier: 3.13.7.1
Parent bin: Carbohydrate metabolism > nucleotide sugar biosynthesis > UDP-L-arabinose biosynthesis
